One subsystem of EMBL GEMs Spirochaeta cellobiosiphila DSM 17781, a genome-scale metabolic model of Spirochaeta cellobiosiphila DSM 17781: 16 reactions and 19 genes.
The model file names no subsystems; reactions are grouped by the subsystem or pathway that their identifiers have in BiGG, VMH, KEGG or MetaCyc, so a group may be only a fragment of its pathway.

reaction | equation | compartment | EC | gene rule | PMID
Dihydroxy-acid dehydratase (2,3-dihydroxy-3-methylbutanoate) | (R)-2,3-Dihydroxy-3-methylbutanoate -> 3-Methyl-2-oxobutanoate + H2O | cytosol | 4.2.1.9 | WP_028975090.1 | -
2-isopropylmalate synthase | 3-Methyl-2-oxobutanoate + Acetyl-CoA + H2O -> 3-Carboxy-3-hydroxy-4-methylpentanoate + CoA + H+ | cytosol | 2.3.3.13 | WP_028973969.1 or WP_028974716.1 or WP_053228034.1 | -
2-isopropylmalate hydratase | 2-Isopropylmaleate + H2O <-> 3-Carboxy-3-hydroxy-4-methylpentanoate | cytosol | 4.2.1.33 | (WP_028973337.1 and WP_028973338.1) or (WP_028974766.1 and WP_028974767.1) | -
Valine transaminase | 2-Oxoglutarate + L-Valine <-> 3-Methyl-2-oxobutanoate + L-Glutamate | cytosol | 2.6.1.6 | WP_028972486.1 or WP_028972754.1 or WP_037571339.1 | -
Valine-pyruvate aminotransferase | 3-Methyl-2-oxobutanoate + L-Alanine -> Pyruvate + L-Valine | cytosol | 2.6.1.66 | WP_028972965.1 | -
2-aceto-2-hydroxybutanoate synthase | 2-Oxobutanoate + H+ + Pyruvate -> (S)-2-Aceto-2-hydroxybutanoate + CO2 | cytosol | 2.2.1.6 | (WP_028973336.1 and WP_028973967.1) or (WP_028973967.1 and WP_053228215.1) | -
Ketol-acid reductoisomerase (2-Acetolactate) | (S)-2-Aceto-2-hydroxybutanoate + H+ + NADPH <-> (R)-2,3-Dihydroxy-3-methylpentanoate + NADP+ | cytosol | 1.1.1.86 | WP_037570670.1 | -
Dihydroxy-acid dehydratase (2,3-dihydroxy-3-methylpentanoate) | (R)-2,3-Dihydroxy-3-methylpentanoate -> (S)-3-Methyl-2-oxopentanoate + H2O | cytosol | 4.2.1.9 | WP_028975090.1 | -
Isoleucine transaminase | 2-Oxoglutarate + L-Isoleucine <-> (S)-3-Methyl-2-oxopentanoate + L-Glutamate | cytosol | 2.6.1.42 | WP_028972486.1 or WP_028972754.1 or WP_037571339.1 | -
Leucine transaminase | 2-Oxoglutarate + L-Leucine <-> 4-Methyl-2-oxopentanoate + L-Glutamate | cytosol | 2.6.1.67 | WP_028972486.1 or WP_028972754.1 or WP_037571339.1 | -
Acetolactate synthase | H+ + 2 Pyruvate -> (S)-2-Acetolactate + CO2 | cytosol | 2.2.1.6 | (WP_028973336.1 and WP_028973967.1) or (WP_028973967.1 and WP_053228215.1) | -
Ketol-acid reductoisomerase (2,3-dihydroxy-3-methylbutanoate) | (R)-2,3-Dihydroxy-3-methylbutanoate + NADP+ <-> (S)-2-Acetolactate + H+ + NADPH | cytosol | 1.1.1.86 | WP_037570670.1 | -
3-isopropylmalate dehydrogenase | 3-Carboxy-2-hydroxy-4-methylpentanoate + NAD+ -> 3-Carboxy-4-methyl-2-oxopentanoate + H+ + NADH | cytosol | 1.1.1.85 | WP_028972657.1 | -
2-Oxo-4-methyl-3-carboxypentanoate decarboxylation | 3-Carboxy-4-methyl-2-oxopentanoate + H+ -> 4-Methyl-2-oxopentanoate + CO2 | cytosol | 1.1.1.85 | none (spontaneous) | -
3-isopropylmalate dehydratase | 3-Carboxy-2-hydroxy-4-methylpentanoate <-> 2-Isopropylmaleate + H2O | cytosol | 4.2.1.33 | (WP_028973337.1 and WP_028973338.1) or (WP_028974766.1 and WP_028974767.1) | -
L-threonine deaminase | L-Threonine -> 2-Oxobutanoate + Ammonium | cytosol | 4.3.1.19 | WP_028974051.1 or WP_028974289.1 | -

Genes: WP_028973336.1, WP_028973967.1, WP_053228215.1, WP_028975090.1, WP_028972486.1, WP_028972754.1, WP_037571339.1, WP_028972657.1, WP_028973337.1, WP_028973338.1, WP_028974766.1, WP_028974767.1, WP_028973969.1, WP_028974716.1, WP_053228034.1, WP_037570670.1, WP_028974051.1, WP_028974289.1, WP_028972965.1

Subsystem: Valine, leucine, and isoleucine metabolism